Entner-Doudoroff pathway in Pseudomonas brassicacearum

Class: Carbohydrate metabolism. Proteins placed by automatic annotation (unreviewed entries).

Member: phosphogluconate dehydratase (EC 4.2.1.12). Genes: edd (BK659_19250, A0A423H2N3), edd (BK660_08125, A0A423ID46)
  6-phospho-D-gluconate = 2-dehydro-3-deoxy-6-phospho-D-gluconate + H2O [RHEA:17277]
